One subsystem of EMBL GEMs Rhodococcus fascians A44A A44a, a genome-scale metabolic model of Rhodococcus fascians A44A A44a: 11 reactions and 12 genes.
The model file names no subsystems; reactions are grouped by the subsystem or pathway that their identifiers have in BiGG, VMH, KEGG or MetaCyc, so a group may be only a fragment of its pathway.

reaction | equation | compartment | EC | gene rule | PMID
Allantoate amidinohydrolase  reversible | Allantoate + H2O <=> (-)-Ureidoglycolate + Urea | cytosol | 3.5.3.4 | WP_019664807.1 | -
Phosphoribosylpyrophosphate synthetase | ATP + Alpha-D-Ribose 5-phosphate <=> AMP + H+ + 5-Phospho-alpha-D-ribose 1-diphosphate | cytosol | 2.7.6.1 | - | -
ATP phosphoribosyltransferase | ATP + 5-Phospho-alpha-D-ribose 1-diphosphate => Diphosphate + 1-(5-Phosphoribosyl)-ATP | cytosol | 2.4.2.17 | WP_020110075.1 | -
Phosphoribosyl-ATP pyrophosphatase | H2O + 1-(5-Phosphoribosyl)-ATP => H+ + Diphosphate + 1-(5-Phosphoribosyl)-AMP | cytosol | 3.6.1.31 | WP_094732747.1 | -
Phosphoribosyl-AMP cyclohydrolase | H2O + 1-(5-Phosphoribosyl)-AMP => 1-(5-Phosphoribosyl)-5-[(5-phosphoribosylamino)methylideneamino]imidazole-4-carboxamide | cytosol | 3.5.4.19 | WP_019665862.1 | -
1-(5-phosphoribosyl)-5-[(5-phosphoribosylamino)methylideneamino)imidazole-4-carboxamide isomerase | 1-(5-Phosphoribosyl)-5-[(5-phosphoribosylamino)methylideneamino]imidazole-4-carboxamide <=> 5-[(5-phospho-1-deoxyribulos-1-ylamino)methylideneamino]-1-(5-phosphoribosyl)imidazole-4-carboxamide | cytosol | 5.3.1.16 | WP_026347902.1 | -
Imidazole-glycerol-3-phosphate synthase | L-Glutamine + 5-[(5-phospho-1-deoxyribulos-1-ylamino)methylideneamino]-1-(5-phosphoribosyl)imidazole-4-carboxamide => 5-Amino-1-(5-Phospho-D-ribosyl)imidazole-4-carboxamide + D-erythro-1-(Imidazol-4-yl)glycerol 3-phosphate + L-Glutamate + H+ | cytosol | 4.1.3.- | WP_019665863.1 | -
Imidazoleglycerol-phosphate dehydratase | D-erythro-1-(Imidazol-4-yl)glycerol 3-phosphate => H2O + 3-(Imidazol-4-yl)-2-oxopropyl phosphate | cytosol | 4.2.1.19 | WP_019665869.1 | -
Histidinol-phosphate transaminase | L-Glutamate + 3-(Imidazol-4-yl)-2-oxopropyl phosphate => 2-Oxoglutarate + L-Histidinol phosphate | cytosol | 2.6.1.9 | WP_037160440.1 or WP_037180709.1 or WP_037180815.1 | -
Histidinol-phosphatase | H2O + L-Histidinol phosphate => L-Histidinol + Phosphate | cytosol | 3.1.3.15 | WP_080737998.1 | -
Histidinol dehydrogenase | H2O + L-Histidinol + 2 NAD+ => 3 H+ + L-Histidine + 2 NADH | cytosol | 1.1.1.23 | WP_037180711.1 | -

Subsystem: Histidine metabolism